# Other types of O-glycan biosynthesis - Prunus avium (sweet cherry)
KEGG pathway pavi00514
Organism: Prunus avium (sweet cherry) (Eukaryotes > Plants > Eudicots > Rose family)
Derived from the reference map by orthology, which does not show that the pathway is active here.
Class: Metabolism > Glycan biosynthesis and metabolism

[Reactions]
  GDP-L-fucose + [Protein]-L-serine <=> GDP + G13052 (R09295, EC 2.4.1.221). Catalysed by peptide-O-fucosyltransferase: 110761675.
  UDP-N-acetyl-D-glucosamine + [Protein]-L-serine <=> UDP + G12573 (R09304, EC 2.4.1.255). Catalysed by protein O-GlcNAc transferase: SEC (110745037), SPY (110761353).

[Other genes on the map]
  110756267: peptidyl serine alpha-galactosyltransferase [K20781; EC 2.4.1.-]
  110756298: hydroxyproline O-arabinosyltransferase 3-like [K20782; EC 2.4.2.58]
  110761140: hydroxyproline O-arabinosyltransferase 3 [K20782; EC 2.4.2.58]
  110766412: hydroxyproline O-arabinosyltransferase 1-like [K20782; EC 2.4.2.58]
  110769295: arabinosyltransferase RRA2-like [K20783; EC 2.4.2.-]
  110772293: arabinosyltransferase RRA3-like [K20783; EC 2.4.2.-]
  XEG113 (110768172): arabinosyltransferase XEG113 isoform X1 [K20784; EC 2.4.2.-]
